One subsystem of phaeogem Ectocarpus subulatus, a genome-scale metabolic model of Ectocarpus subulatus: 5 reactions and 14 genes.

reaction | equation | compartment | EC | gene rule | PMID
rxn07456 | hydrogencarbonate + ammonium + 2 ATP => 2 H+ + 2 ADP + carbamoyl phosphate + phosphate | cytosol | - | (EsuBft276_6) or (EsuBft70_21) or (EsuBft276_8) or (EsuBft276_9) or (EsuBft5829_2 and EsuBft70_21) or (EsuBft276_10 and EsuBft276_8 and EsuBft276_9) or (EsuBft276_10 and EsuBft276_9) or (EsuBft70_22) | -
Carbamoyl-phosphate:L-ornithine carbamoyltransferase | L-ornithine + carbamoyl phosphate <=> H+ + L-citrulline + phosphate | cytosol | - | EsuBft2563_3 and EsuBft1173_2 | -
L-Citrulline:L-aspartate ligase (AMP-forming) | L-aspartate + L-citrulline + ATP => H+ + L-arginino-succinate + diphosphate + AMP | cytosol | - | (EsuBft648_2) or (EsuBft648_3) | -
N-(L-Argininosuccinate) arginie-lyase | L-arginino-succinate <=> L-arginine + fumarate | cytosol | - | EsuBft160_13 | -
L-Arginine amidinohydrolase | H2O + L-arginine <=> urea + L-ornithine | cytosol | - | (EsuBft133_32) or (EsuBft112_25) | -

Subsystem: urea cycle